Organism: Pseudomonas bharatica CSV86. Proteins placed by automatic annotation (unreviewed entries).

Member: 2-oxoglutarate/L-arginine monooxygenase/decarboxylase (succinate-forming) (EC 1.14.20.7); 2-oxoglutarate dioxygenase (ethylene-forming) (EC 1.13.12.19). Genes: CSV86_030400 (L1M7C5)
  L-arginine + 2-oxoglutarate + O2 = guanidine + L-glutamate 5-semialdehyde + succinate + CO2 [RHEA:31535]
  2-oxoglutarate + O2 + 2 H(+) = ethene + 3 CO2 + H2O [RHEA:31523]

Pathway: ethylene biosynthesis via 2-oxoglutarate (alkene biosynthesis) in Pseudomonas bharatica CSV86.
